choline biosynthesis I

Organism: Sorghum bicolor
Source: SorghumBicolorCyc table of 20230103 (computationally predicted pathway/genome database)

Reaction steps:
1. H+ + L-serine => ethanolamine + CO2 (EC 4.1.1; RXN-5641)
   no enzyme is linked to this step in the database
2. ethanolamine + ATP => H+ + O-phosphoethanolamine + ADP (EC 2.7.1.82; ETHANOLAMINE-KINASE-RXN)
   enzyme: ethanolamine kinase, encoded by Sobic.003G277700, Sobic.003G040700, Sobic.009G211000, Sobic.002G053600, Sobic.002G214400
3. S-adenosyl-L-methionine + O-phosphoethanolamine => H+ + S-adenosyl-L-homocysteine + N-methylethanolamine phosphate (EC 2.1.1.103; 2.1.1.103-RXN)
   enzyme: phosphoethanolamine N-methyltransferase, encoded by Sobic.003G354500, Sobic.003G266600, Sobic.003G266500, Sobic.009G120400, Sobic.009G218900, Sobic.004G291700, Sobic.001G219800
4. S-adenosyl-L-methionine + N-methylethanolamine phosphate => H+ + N-dimethylethanolamine phosphate + S-adenosyl-L-homocysteine (EC 2.1.1.103; RXN-5642)
   no enzyme is linked to this step in the database
5. S-adenosyl-L-methionine + N-dimethylethanolamine phosphate => H+ + phosphocholine + S-adenosyl-L-homocysteine (EC 2.1.1.103; RXN-5643)
   no enzyme is linked to this step in the database
6. phosphocholine + H2O => choline + phosphate (EC 3.1.3.75; RXN-5647; location: periplasm (sensu Gram-negative Bacteria))
   no enzyme is linked to this step in the database

Genes (12): Sobic.003G277700, Sobic.003G040700, Sobic.009G211000, Sobic.002G053600, Sobic.002G214400, Sobic.003G354500, Sobic.003G266600, Sobic.003G266500, Sobic.009G120400, Sobic.009G218900, Sobic.004G291700, Sobic.001G219800

Identifier: PWY-3385
Pathway class: Choline Biosynthesis
Part of: superpathway of choline biosynthesis
Linked pathways: phosphocholine -> choline biosynthesis III; choline -> glycine betaine biosynthesis III (plants)
Evidence in the reference record: computational
References: PMID 7748903

Summary (from the reference record of this pathway):
General information: Choline is a fundamental metabolite in plants because of its contribution to the synthesis of the membrane phospholipid phosphatidylcholine, which accounts for 40 to 60% of lipids in non-plastid plant membranes [PMID 12215503]. Choline is also a precursor for the formation of glycine betaine (glycine betaine biosynthesis III (plants)) in certain plants such as spinach, where this osmoprotectant is accumulated and confers also tolerance to salinity, drought, and other environmental stresses. In addition choline has been recognized as an essential nutrient for humans [PMID 11481443]. The choline biosynthetic pathway enables plants to decouple choline synthesis from lipid metabolism (Kennedy pathway - diacylglycerol and triacylglycerol biosynthesis) and provides them with the metabolic flexibility to adapt to environmental conditions where large and variable amounts of choline are beneficial for survival [PMID 11461929]. Pathway information: The first step in choline biosynthesis is the direct decarboxylation of serine to ethanolamine [PMID 11461929], which is catalyzed by a serine decarboxylase unique to plants [PMID 14634155]. Ethanolamine is widely recognized as the entrance compound to choline biosynthesis. The synthesis of choline from ethanolamine may take place at three parallel pathways, where three consecutive N-methylation steps are carried out either on free bases, phospho-bases, or phosphatidyl-bases [PMID 11481443]. Although choline biosynthesis accommodates different pathways in plants, most of them share the enzymatic step forming phosphoethanolamine. The N-methylation, catalyzed by the phosphoethanolamine N-methyltransferase (PEAMT), is considered to be the committing step exerting a major control over flux throughout the pathway. It has been demonstrated that the PEAMT of spinach catalyzes all three N-methylations necessary to yield phosphocholine. The confirmed intermediates of this pathway have been determined as monomethyl- and dimethylphosphoethanolamine [PMID 10799484]. However, Weretilnyk and coworkers [PMID 12228655] argued that the N-methylation of those three steps may be exercised by two different enzymes as they found a different behavior of the enzyme(s) in response to different light settings. The pathway displayed (methylation pathway) represents the main biosynthetic route as found in the chenopods family. The N-methylation may also occur species-specific on the free-base level or the phosphatidyl-base level as shown for soybean, castor bean and barley. Consequently, it has been assumed that the reactions embedded in the nucleotide and methylation pathways may be two characteristics of one overall phosphoaminoalcohol pathway for the formation of phosphatidylcholine in plants. The further metabolic fate of phosphocholine is also species-specific. Phosphocholine can either be directly dephosphorylated to release choline as observed in spinach [PMID 12232019] or incorporated into phosphatidylcholine with the subsequent release of choline, as in tobacco [PMID 10806254]. It has also been suggested that the hydrolization of sinapine yielding sinapic acid and cholin (sinapate ester biosynthesis) may contribute to the content of free choline in plants. The biosynthesis of choline appears to be regulated by a feedback response of phosphocholine inhibiting its own synthesis by decreasing N-methyltransferase (PEAMT) activities involved in the pathway [PMID 10799484]. Pre-growth of carrot and soybean suspension cells as well as Lemna paucicostata in choline enriched culture medium caused a significant decrease of methylated derivatives of phosphoethanolamine. In contrast, the activity of PEAMT was considerably increased when plants were exposed to salt stress [PMID 10799484] [PMID 12232019], which is consistent with the high demand for choline as osmoprotectant precursor in such plants.
